Biosynthesis of unsaturated fatty acids - Neodiprion lecontei (redheaded pine sawfly)
KEGG pathway nlo01040
Organism: Neodiprion lecontei (redheaded pine sawfly) (Eukaryotes > Animals > Insects > Hymenoptera)
Projected from a reference pathway through KEGG orthologs, so not all of it need apply to this organism.
Class: Metabolism > Lipid metabolism

[beta-Oxidation, peroxisome, VLCFA (module M00861, complete in this genome)]
(1) (6Z,9Z,12Z,15Z,18Z,21Z)-Tetracosahexaenoyl-CoA => (2E,6Z,9Z,12Z,15Z,18Z,21Z)-Tetracosaheptaenoyl-CoA. (6Z,9Z,12Z,15Z,18Z,21Z)-Tetracosahexaenoyl-CoA + Oxygen <=> (2E,6Z,9Z,12Z,15Z,18Z,21Z)-Tetracosaheptaenoyl-CoA + Hydrogen peroxide (R07934, EC 1.3.3.6). Catalysed by acyl-CoA oxidase: Acox3 (107217263), ACOX1 (107220381), 107220743.
(2) (2E,6Z,9Z,12Z,15Z,18Z,21Z)-Tetracosaheptaenoyl-CoA => (3R,6Z,9Z,12Z,15Z,18Z,21Z)-3-Hydroxytetracosahexaenoyl-CoA. (3R,6Z,9Z,12Z,15Z,18Z,21Z)-3-Hydroxytetracosahexaenoyl-CoA <=> (2E,6Z,9Z,12Z,15Z,18Z,21Z)-Tetracosaheptaenoyl-CoA + H2O (R07935, EC 4.2.1.119). Catalysed by (3R)-3-hydroxyacyl-CoA dehydrogenase / 3a,7a,12a-trihydroxy-5b-cholest-24-enoyl-CoA hydratase / enoyl-CoA hydratase 2: Mfe2 (107228102).
(3) (3R,6Z,9Z,12Z,15Z,18Z,21Z)-3-Hydroxytetracosahexaenoyl-CoA => (6Z,9Z,12Z,15Z,18Z,21Z)-3-Oxotetracosahexaenoyl-CoA. (3R,6Z,9Z,12Z,15Z,18Z,21Z)-3-Hydroxytetracosahexaenoyl-CoA + NAD+ <=> (6Z,9Z,12Z,15Z,18Z,21Z)-3-Oxotetracosahexaenoyl-CoA + NADH + H+ (R07936, EC 1.1.1.-). Catalysed by (3R)-3-hydroxyacyl-CoA dehydrogenase / 3a,7a,12a-trihydroxy-5b-cholest-24-enoyl-CoA hydratase / enoyl-CoA hydratase 2: Mfe2.
(4) (6Z,9Z,12Z,15Z,18Z,21Z)-3-Oxotetracosahexaenoyl-CoA => (4Z,7Z,10Z,13Z,16Z,19Z)-Docosahexaenoyl-CoA. (4Z,7Z,10Z,13Z,16Z,19Z)-Docosahexaenoyl-CoA + Acetyl-CoA <=> CoA + (6Z,9Z,12Z,15Z,18Z,21Z)-3-Oxotetracosahexaenoyl-CoA (R07937, EC 2.3.1.176). Catalysed by sterol carrier protein 2: ScpX (107225230).
(5) New starting compound: (6Z,9Z,12Z,15Z,18Z)-Tetracosapentaenoyl-CoA => (2E,6Z,9Z,12Z,15Z,18Z)-Tetracosahexaenoyl-CoA. (6Z,9Z,12Z,15Z,18Z)-Tetracosapentaenoyl-CoA + Oxygen <=> (2E,6Z,9Z,12Z,15Z,18Z)-Tetracosahexaenoyl-CoA + Hydrogen peroxide (R07950, EC 1.3.3.6). Catalysed by acyl-CoA oxidase: Acox3, ACOX1, 107220743.
(6) (2E,6Z,9Z,12Z,15Z,18Z)-Tetracosahexaenoyl-CoA => (3R,6Z,9Z,12Z,15Z,18Z)-3-Hydroxytetracosapentaenoyl-CoA. (3R,6Z,9Z,12Z,15Z,18Z)-3-Hydroxytetracosapentaenoyl-CoA <=> (2E,6Z,9Z,12Z,15Z,18Z)-Tetracosahexaenoyl-CoA + H2O (R07951, EC 4.2.1.119). Catalysed by (3R)-3-hydroxyacyl-CoA dehydrogenase / 3a,7a,12a-trihydroxy-5b-cholest-24-enoyl-CoA hydratase / enoyl-CoA hydratase 2: Mfe2.
(7) (3R,6Z,9Z,12Z,15Z,18Z)-3-Hydroxytetracosapentaenoyl-CoA => (6Z,9Z,12Z,15Z,18Z)-3-Oxotetracosapentaenoyl-CoA. (3R,6Z,9Z,12Z,15Z,18Z)-3-Hydroxytetracosapentaenoyl-CoA + NAD+ <=> (6Z,9Z,12Z,15Z,18Z)-3-Oxotetracosapentaenoyl-CoA + NADH + H+ (R07952, EC 1.1.1.-). Catalysed by (3R)-3-hydroxyacyl-CoA dehydrogenase / 3a,7a,12a-trihydroxy-5b-cholest-24-enoyl-CoA hydratase / enoyl-CoA hydratase 2: Mfe2.
(8) (6Z,9Z,12Z,15Z,18Z)-3-Oxotetracosapentaenoyl-CoA => (4Z,7Z,10Z,13Z,16Z)-Docosapentaenoyl-CoA. (4Z,7Z,10Z,13Z,16Z)-Docosapentaenoyl-CoA + Acetyl-CoA <=> CoA + (6Z,9Z,12Z,15Z,18Z)-3-Oxotetracosapentaenoyl-CoA (R07953, EC 2.3.1.176). Catalysed by sterol carrier protein 2: ScpX.

[Further reactions]
  Palmitoyl-CoA => 3-Oxostearoyl-CoA + CO2 + CoA. Malonyl-CoA + Palmitoyl-CoA <=> 3-Oxostearoyl-CoA + CoA + CO2 (R07758, EC 2.3.1.199). Catalysed by elongation of very long chain fatty acids protein 6: Baldspot (107224391).
  3-Oxostearoyl-CoA + NADPH + H+ => NADP+ + 3-Hydroxyoctadecanoyl-CoA. 3-Oxostearoyl-CoA + NADPH + H+ <=> 3-Hydroxyoctadecanoyl-CoA + NADP+ (R07759, EC 1.1.1.330). Catalysed by 17beta-estradiol 17-dehydrogenase / very-long-chain 3-oxoacyl-CoA reductase: 107220904, 107224542.
  3-Hydroxyoctadecanoyl-CoA => (2E)-Octadecenoyl-CoA. 3-Hydroxyoctadecanoyl-CoA <=> (2E)-Octadecenoyl-CoA + H2O (R07760, EC 4.2.1.134). Catalysed by very-long-chain (3R)-3-hydroxyacyl-CoA dehydratase: Hacd2 (107217938), Hacd1 (107221863).
  NADPH + H+ + (2E)-Octadecenoyl-CoA => Stearoyl-CoA. (2E)-Octadecenoyl-CoA + NADPH + H+ <=> Stearoyl-CoA + NADP+ (R07761, EC 1.3.1.93). Catalysed by very-long-chain enoyl-CoA reductase: Sc2 (107222019).
  Stearoyl-CoA => Oleoyl-CoA. Stearoyl-CoA + 2 Ferrocytochrome b5 + Oxygen + 2 H+ <=> Oleoyl-CoA + 2 Ferricytochrome b5 + 2 H2O (R02222, EC 1.14.19.1). Catalysed by stearoyl-CoA desaturase (Delta-9 desaturase): 107219264, 107219267, 107220531, 107220539, 107220948, 107220949, 107220959, 107221107, 107221242, 107224028, 107226226, 107226635, 107227822.
  Palmitoyl-CoA => Palmitoleoyl-CoA. Palmitoyl-CoA + 2 Ferrocytochrome b5 + Oxygen + 2 H+ <=> Palmitoleoyl-CoA + 2 Ferricytochrome b5 + 2 H2O (R12173, EC 1.14.19.1). Catalysed by stearoyl-CoA desaturase (Delta-9 desaturase): 107219264, 107219267, 107220531, 107220539, 107220948, 107220949, 107220959, 107221107, 107221242, 107224028, 107226226, 107226635, 107227822.

[Other genes on the map]
  107217983: elongation of very long chain fatty acids protein 4 [K10249; EC 2.3.1.199]
  107222951: elongation of very long chain fatty acids protein 1 isoform X3 [K10250; EC 2.3.1.199]
  107223219: elongation of very long chain fatty acids protein 4-like [K10249; EC 2.3.1.199]
  107223220: elongation of very long chain fatty acids protein 7 [K10250; EC 2.3.1.199]
  107223221: elongation of very long chain fatty acids protein 7 [K10250; EC 2.3.1.199]
  107223222: elongation of very long chain fatty acids protein 7 [K10250; EC 2.3.1.199]
  107226082: elongation of very long chain fatty acids protein AAEL008004 isoform X1 [K10250; EC 2.3.1.199]

[Compounds on the reference map, across all species]
Palmitoyl-CoA; Arachidonate; Hexadecanoic acid; Stearoyl-CoA; Oleoyl-CoA; (9Z)-Octadecenoic acid; Oleoyl-[acyl-carrier protein]; Octadecanoic acid; Linoleate; Eicosanoyl-CoA; Linoleoyl-CoA; Arachidonyl-CoA; gamma-Linolenoyl-CoA; Dihomo-gamma-linolenate; 8,11,14-Eicosatrienoyl-CoA; Octadecanoyl-[acyl-carrier protein]; Hexadecanoyl-[acp]; Icosanoic acid; (6Z,9Z,12Z)-Octadecatrienoic acid; (9Z,12Z,15Z)-Octadecatrienoic acid; (5Z,8Z,11Z,14Z,17Z)-Icosapentaenoic acid; (4Z,7Z,10Z,13Z,16Z,19Z)-Docosahexaenoic acid; Docosanoic acid; Erucic acid; Tetracosanoic acid; (15Z)-Tetracosenoic acid; Linoleoyl-[acyl-carrier protein]; alpha-Linolenoyl-ACP; (9Z,12Z,15Z)-Octadecatrienoyl-CoA; (6Z,9Z,12Z,15Z)-Octadecatetraenoyl-CoA; (8Z,11Z,14Z,17Z)-Icosatetraenoyl-CoA; (5Z,8Z,11Z,14Z,17Z)-Icosapentaenoyl-CoA; (7Z,10Z,13Z,16Z,19Z)-Docosapentaenoyl-CoA; (9Z,12Z,15Z,18Z,21Z)-Tetracosapentaenoyl-CoA; (6Z,9Z,12Z,15Z,18Z,21Z)-Tetracosahexaenoyl-CoA; (4Z,7Z,10Z,13Z,16Z,19Z)-Docosahexaenoyl-CoA; (7Z,10Z,13Z,16Z)-Docosatetraenoyl-CoA; (9Z,12Z,15Z,18Z)-Tetracosatetraenoyl-CoA; (6Z,9Z,12Z,15Z,18Z)-Tetracosapentaenoyl-CoA; (4Z,7Z,10Z,13Z,16Z)-Docosapentaenoyl-CoA; (11Z,14Z,17Z)-Icosatrienoyl-CoA; (11Z,14Z)-Icosadienoyl-CoA; (7Z,10Z,13Z,16Z,19Z)-Docosapentaenoic acid; Icosatrienoic acid; Icosadienoic acid; Icosenoic acid; Adrenic acid; Docosanoyl-CoA; Tetracosanoyl-CoA; Icosenoyl-CoA; Docosenoyl-CoA; Tetracosenoyl-CoA; (13Z,16Z)-Docosadienoic acid; (13Z,16Z)-Docosadienoyl-CoA; Ximenoyl-CoA; Palmitoleoyl-CoA; Cerotoyl-CoA; Montanoyl-CoA; (6Z,9Z)-Octadecadienoyl-CoA; (8Z,11Z)-Icosadienoyl-CoA; (5Z,8Z,11Z)-Icosatrienoyl-CoA; (7Z,10Z,13Z)-Docosatrienoyl-CoA; Sapienoyl-CoA; cis-Vaccenoyl-CoA; Paullinoyl-CoA; (11Z,14Z,17Z,20Z,23Z)-Hexacosapentaenoyl-CoA; (13Z,16Z,19Z,22Z,25Z)-Octacosapentaenoyl-CoA; (8Z,11Z,14Z,17Z,20Z,23Z)-Hexacosahexaenoyl-CoA; (10Z,13Z,16Z,19Z,22Z,25Z)-Octacosahexaenoyl-CoA; (11Z,14Z,17Z,20Z)-Hexacosatetraenoyl-CoA; (13Z,16Z,19Z,22Z)-Octacosatetraenoyl-CoA; (8Z,11Z,14Z,17Z,20Z)-Hexacosapentaenoyl-CoA; (10Z,13Z,16Z,19Z,22Z)-Octacosapentaenoyl-CoA; (6Z,9Z)-Hexadecadienoyl-CoA

[Modules complete in this genome]
  Fatty acid elongation in endoplasmic reticulum (M00415)
  beta-Oxidation, peroxisome, VLCFA (M00861)
